# Phytohormone action > salicylic acid > biosynthesis > isochorismate synthase

Organism: Trochodendron aralioides
Source: MapMan bin assignment (PLAZA 5.0)

Genes assigned to this bin (2):
- TAR622G0519
- TAR622G0338

Identifier: 11.8.1.1
Parent bin: Phytohormone action > salicylic acid > biosynthesis
